Organism: Chondrus crispus
Source: MapMan bin assignment (Mercator4 X4, Ensembl Plants 39)

Genes assigned to this bin (1):
- rpoA (DNA-directed RNA polymerase alpha subunit)

MapMan bin: RNA biosynthesis > organelle machineries > RNA polymerase activities > plastid-encoded RNA polymerase (PEP) complex > core components > RpoA core component
Identifier: 15.9.1.2.1.1
Parent bin: RNA biosynthesis > organelle machineries > RNA polymerase activities > plastid-encoded RNA polymerase (PEP) complex > core components
